Pathway: Benzoate degradation - Suicoccus acidiformans
KEGG pathway abae00362
Organism: Suicoccus acidiformans (Prokaryotes > Bacteria > Bacilli > Suicoccus)
Projected from a reference pathway through KEGG orthologs, so not all of it need apply to this organism.
Class: Metabolism > Xenobiotics biodegradation and metabolism

[Reactions]
- Catechol => 2-Hydroxymuconate semialdehyde. Catechol + Oxygen <=> 2-Hydroxymuconate semialdehyde (R00816, EC 1.13.11.2). Catalysed by catechol 2,3-dioxygenase: CL176_09120.
- 2-Hydroxymuconate <=> gamma-Oxalocrotonate (R03966, EC 5.3.2.6). Catalysed by 4-oxalocrotonate tautomerase: CL176_05475.
- Acetoacetyl-CoA => Acetyl-CoA. 2 Acetyl-CoA <=> CoA + Acetoacetyl-CoA (R00238, EC 2.3.1.9). Catalysed by acetyl-CoA C-acetyltransferase: CL176_01775.
- 3-Sulfocatechol => 2-Hydroxymuconate. 3-Sulfocatechol + Oxygen + H2O <=> 2-Hydroxymuconate + Sulfite (R07795, EC 1.13.11.2). Catalysed by catechol 2,3-dioxygenase: CL176_09120.
